# Base excision repair - Mucilaginibacter gossypii
KEGG pathway mgos03410
Organism: Mucilaginibacter gossypii (Prokaryotes > Bacteria > Bacteroidota > Mucilaginibacter)
The steps and any description are KEGG's general ones. This genome's genes are matched to them by orthology.
Class: Genetic Information Processing > Replication and repair

Base excision repair (BER) is the predominant DNA damage repair pathway for the processing of small base lesions, derived from oxidation and alkylation damages. BER is normally defined as DNA repair initiated by lesion-specific DNA glycosylases and completed by either of the two sub-pathways: short-patch BER where only one nucleotide is replaced and long-patch BER where 2-13 nucleotides are replaced. Each sub-pathway of BER relies on the formation of protein complexes that assemble at the site of the DNA lesion and facilitate repair in a coordinated fashion. This process of complex formation appears to provide an increase in specificity and efficiency to the BER pathway, thereby facilitating the maintenance of genome integrity by preventing the accumulation of highly toxic repair intermediates.

Genes
  nth (DIU38_021095): endonuclease III [K10773; EC 3.2.2.-, 4.2.99.18]
  DIU38_007520: uracil-DNA glycosylase [K03648; EC 3.2.2.27]
  mutY (DIU38_023945): A/G-specific adenine glycosylase [K03575; EC 3.2.2.31]
  DIU38_010495: DNA-3-methyladenine glycosylase [K03652; EC 3.2.2.21]
  DIU38_009440: Fpg/Nei family DNA glycosylase [K10563; EC 3.2.2.23, 4.2.99.18]
  DIU38_012795: Fpg/Nei family DNA glycosylase [K10563; EC 3.2.2.23, 4.2.99.18]
  DIU38_022405: DNA-3-methyladenine glycosylase 2 family protein [K01247; EC 3.2.2.21]
  DIU38_028380: DNA-3-methyladenine glycosylase I [K01246; EC 3.2.2.20]
  DIU38_003435: G/U mismatch-specific DNA glycosylase [K03649; EC 3.2.2.28]
  xth (DIU38_013530): exodeoxyribonuclease III [K01142; EC 3.1.11.2]
  xth (DIU38_027005): exodeoxyribonuclease III [K01142; EC 3.1.11.2]
  polA (DIU38_028375): DNA polymerase I [K02335; EC 2.7.7.7]
  recJ (DIU38_019900): single-stranded-DNA-specific exonuclease RecJ [K07462; EC 3.1.-.-]
  ligA (DIU38_020510): NAD-dependent DNA ligase LigA [K01972; EC 6.5.1.2]
